A KEGG organism pathway
Organism: Phytobacter ursingii (Prokaryotes > Bacteria > Enterobacteria > Phytobacter)
Projected from a reference pathway through KEGG orthologs, so not all of it need apply to this organism.

[Reaction sequence 1]
(1) beta-D-Glucose 6-phosphate => D-Glucono-1,5-lactone 6-phosphate. beta-D-Glucose 6-phosphate + NADP+ <=> D-Glucono-1,5-lactone 6-phosphate + NADPH + H+ (R02736, EC 1.1.1.363, 1.1.1.49). Catalysed by glucose-6-phosphate 1-dehydrogenase: AB182_15610. Alternatively: beta-D-Glucose 6-phosphate + NAD+ <=> D-Glucono-1,5-lactone 6-phosphate + NADH + H+ (R10907, EC 1.1.1.363). Catalysed by glucose-6-phosphate 1-dehydrogenase: AB182_15610.
(2) D-Glucono-1,5-lactone 6-phosphate => 6-Phospho-D-gluconate. D-Glucono-1,5-lactone 6-phosphate + H2O <=> 6-Phospho-D-gluconate (R02035, EC 3.1.1.31). Catalysed by 6-phosphogluconolactonase: AB182_17415.
(3) 6-Phospho-D-gluconate => D-Ribulose 5-phosphate. 6-Phospho-D-gluconate + NADP+ <=> D-Ribulose 5-phosphate + CO2 + NADPH + H+ (R01528, EC 1.1.1.44). Catalysed by 6-phosphogluconate dehydrogenase: AB182_07955. Alternatively: 6-Phospho-D-gluconate + NAD+ <=> D-Ribulose 5-phosphate + CO2 + NADH + H+ (R10221, EC 1.1.1.343). Catalysed by 6-phosphogluconate dehydrogenase: AB182_07955.
(4) D-Ribulose 5-phosphate <=> D-Xylulose 5-phosphate (R01529, EC 5.1.3.1). Catalysed by ribulose-phosphate 3-epimerase: AB182_27475.
(5) From the product of step 3: D-Ribulose 5-phosphate <=> D-Ribose 5-phosphate. D-Ribose 5-phosphate <=> D-Ribulose 5-phosphate (R01056, EC 5.3.1.6). Catalysed by ribose 5-phosphate isomerase A: AB182_03750; ribose 5-phosphate isomerase B: AB182_23165, AB182_28845.
(6) D-Ribose 5-phosphate + D-Xylulose 5-phosphate <=> Sedoheptulose 7-phosphate + D-Glyceraldehyde 3-phosphate. Sedoheptulose 7-phosphate + D-Glyceraldehyde 3-phosphate <=> D-Ribose 5-phosphate + D-Xylulose 5-phosphate (R01641, EC 2.2.1.1). Catalysed by transketolase: AB182_06240, AB182_18280, AB182_18285, AB182_03705, AB182_28855.
(7) Sedoheptulose 7-phosphate + D-Glyceraldehyde 3-phosphate <=> D-Erythrose 4-phosphate + D-Fructose 6-phosphate (R08575, EC 2.2.1.2). Catalysed by transaldolase: AB182_06245, AB182_21695, AB182_28850.
(8) D-Erythrose 4-phosphate + D-Xylulose 5-phosphate <=> D-Fructose 6-phosphate + D-Glyceraldehyde 3-phosphate. D-Fructose 6-phosphate + D-Glyceraldehyde 3-phosphate <=> D-Erythrose 4-phosphate + D-Xylulose 5-phosphate (R01067, EC 2.2.1.1). Catalysed by transketolase: AB182_06240, AB182_18280, AB182_18285, AB182_03705, AB182_28855.
(9) D-Fructose 6-phosphate <=> alpha-D-Glucose 6-phosphate. alpha-D-Glucose 6-phosphate <=> D-Fructose 6-phosphate (R13199, EC 5.3.1.9). Catalysed by glucose-6-phosphate isomerase: pgi (AB182_23520).
(10) alpha-D-Glucose 6-phosphate <=> beta-D-Glucose 6-phosphate (R02739, EC 5.3.1.9). Catalysed by glucose-6-phosphate isomerase: pgi.

[Reaction sequence 2]
(1) beta-D-Glucose 6-phosphate => D-Glucono-1,5-lactone 6-phosphate. Reaction R02736 (AB182_15610), as in step 1 of reaction sequence 1.
(2) D-Glucono-1,5-lactone 6-phosphate => 6-Phospho-D-gluconate. Reaction R02035 (AB182_17415), as in step 2 of reaction sequence 1.
(3) 6-Phospho-D-gluconate => 2-Dehydro-3-deoxy-6-phospho-D-gluconate. 6-Phospho-D-gluconate <=> 2-Dehydro-3-deoxy-6-phospho-D-gluconate + H2O (R02036, EC 4.2.1.12). Catalysed by phosphogluconate dehydratase: AB182_15605.
(4) 2-Dehydro-3-deoxy-6-phospho-D-gluconate <=> D-Glyceraldehyde 3-phosphate + Pyruvate (R05605, EC 4.1.2.14). Catalysed by 2-dehydro-3-deoxyphosphogluconate aldolase / (4S)-4-hydroxy-2-oxoglutarate aldolase: AB182_15600.

[Reaction sequence 3 (genes listed for only part of it)]
(1) D-Ribulose 5-phosphate + Formaldehyde <=> D-arabino-Hex-3-ulose 6-phosphate. Reaction R05338. No gene is listed for this step.
(2) D-arabino-Hex-3-ulose 6-phosphate <=> D-Fructose 6-phosphate. Reaction R05339. No gene is listed for this step.
(3) D-Fructose 6-phosphate => D-Fructose 1,6-bisphosphate. ATP + D-Fructose 6-phosphate <=> ADP + D-Fructose 1,6-bisphosphate (R00756, EC 2.7.1.11). Catalysed by 6-phosphofructokinase 1: AB182_24645, AB182_24830; 6-phosphofructokinase 2: AB182_10230.
(4) D-Fructose 1,6-bisphosphate <=> D-Glyceraldehyde 3-phosphate. D-Fructose 1,6-bisphosphate <=> Glycerone phosphate + D-Glyceraldehyde 3-phosphate (R01068, EC 4.1.2.13). Catalysed by fructose-bisphosphate aldolase, class II: AB182_03725, AB182_25825, AB182_25830, AB182_23225, AB182_24815; fructose-bisphosphate aldolase, class I: AB182_07700.

[Further reactions]
  D-Ribose 5-phosphate <=> 5-Phospho-alpha-D-ribose 1-diphosphate. ATP + D-Ribose 5-phosphate <=> AMP + 5-Phospho-alpha-D-ribose 1-diphosphate (R01049, EC 2.7.6.1). Catalysed by ribose-phosphate pyrophosphokinase: AB182_13550, AB182_27595.
  2-Dehydro-3-deoxy-D-gluconate => 2-Dehydro-3-deoxy-6-phospho-D-gluconate. ATP + 2-Dehydro-3-deoxy-D-gluconate <=> ADP + 2-Dehydro-3-deoxy-6-phospho-D-gluconate (R01541, EC 2.7.1.45). Catalysed by 2-dehydro-3-deoxygluconokinase: AB182_26450, AB182_26670.
  D-Fructose 1,6-bisphosphate => D-Fructose 6-phosphate. D-Fructose 1,6-bisphosphate + H2O <=> D-Fructose 6-phosphate + Orthophosphate (R00762, EC 3.1.3.11). Catalysed by fructose-1,6-bisphosphatase II: AB182_24595; fructose-1,6-bisphosphatase I: AB182_22545.
  alpha-D-Glucose 6-phosphate <=> beta-D-Fructose 6-phosphate (R02740, EC 5.3.1.9). Catalysed by glucose-6-phosphate isomerase: pgi.
  D-Gluconic acid => 6-Phospho-D-gluconate. ATP + D-Gluconic acid <=> ADP + 6-Phospho-D-gluconate (R01737, EC 2.7.1.12). Catalysed by gluconokinase: gntK (AB182_27250), idnK (AB182_26930).
  D-Gluconic acid <=> 2-Keto-D-gluconic acid. D-Gluconic acid + NADP+ <=> 2-Keto-D-gluconic acid + NADPH + H+ (R01739, EC 1.1.1.215). Catalysed by glyoxylate/hydroxypyruvate/2-ketogluconate reductase: AB182_26435.
  D-Glycerate => 2-Phospho-D-glycerate. D-Glycerate + ATP <=> 2-Phospho-D-glycerate + ADP (R08572, EC 2.7.1.165). Catalysed by glycerate 2-kinase: AB182_01820.
  D-Glucono-1,5-lactone => D-Gluconic acid. D-Glucono-1,5-lactone + H2O <=> D-Gluconic acid (R01519, EC 3.1.1.17). Catalysed by gluconolactonase: AB182_26305.
  D-Ribose <=> D-Ribose 5-phosphate. ATP + D-Ribose <=> ADP + D-Ribose 5-phosphate (R01051, EC 2.7.1.15). Catalysed by ribokinase: AB182_25445, AB182_25080, AB182_24780.
  alpha-D-Ribose 1-phosphate <=> D-Ribose 5-phosphate (R01057, EC 5.4.2.2, 5.4.2.7). Catalysed by phosphoglucomutase: AB182_17710; phosphopentomutase: AB182_21825.
  2-Deoxy-D-ribose 1-phosphate <=> 2-Deoxy-D-ribose 5-phosphate (R02749, EC 5.4.2.7). Catalysed by phosphopentomutase: AB182_21825.
  2-Deoxy-D-ribose 5-phosphate <=> D-Glyceraldehyde 3-phosphate. 2-Deoxy-D-ribose 5-phosphate <=> D-Glyceraldehyde 3-phosphate + Acetaldehyde (R01066, EC 4.1.2.4). Catalysed by deoxyribose-phosphate aldolase: AB182_21835.
  Deoxyribose <=> 2-Deoxy-D-ribose 5-phosphate. 2-Deoxy-D-ribose 5-phosphate + ADP <=> Deoxyribose + ATP (R02750, EC 2.7.1.15). Catalysed by ribokinase: AB182_25445, AB182_25080, AB182_24780.
  D-Glucose => D-Glucono-1,5-lactone. D-Glucose + Ubiquinone <=> D-Glucono-1,5-lactone + Ubiquinol (R06620, EC 1.1.5.2). Catalysed by quinoprotein glucose dehydrogenase: AB182_14210, AB182_21090.

The pathway described above: Pentose phosphate pathway - Phytobacter ursingii
KEGG pathway kin00030
Class: Metabolism > Carbohydrate metabolism

[Modules complete in this genome]
  Glucuronate degradation, glucuronate => pyruvate + glyceraldehyde-3P (M00061)
  Pentose phosphate pathway (Pentose phosphate cycle) (M00004)
  PRPP biosynthesis, ribose-5P => PRPP (M00005)
  Pentose phosphate pathway, oxidative phase, glucose-6P => ribulose-5P (M00006)
  Pentose phosphate pathway, non-oxidative phase, fructose-6P => ribose-5P (M00007)
  Entner-Doudoroff pathway, glucose-6P => glyceraldehyde-3P + pyruvate (M00008)
  Galacturonate degradation, bacteria, galacturonate => pyruvate + glyceraldehyde-3P (M00631)
